A KEGG organism pathway
Organism: Corynebacterium callunae (Prokaryotes > Bacteria > Actinomycetota > Corynebacterium)
Derived from the reference map by orthology, which does not show that the pathway is active here.

[Reactions]
  4-Methylcatechol => 3-Methyl-cis,cis-hexadienedioate. 4-Methylcatechol + Oxygen <=> 3-Methyl-cis,cis-hexadienedioate (R05299, EC 1.13.11.1). Catalysed by catechol 1,2-dioxygenase: H924_10115.
  3-Methyl-cis,cis-hexadienedioate => 4-Methylmuconolactone. 4-Methylmuconolactone <=> 3-Methyl-cis,cis-hexadienedioate (R05300, EC 5.5.1.1). Catalysed by muconate cycloisomerase: H924_10110.
  3-Methyl-cis,cis-hexadienedioate <=> 3-Methylmuconolactone (R09229, EC 5.5.1.1). Catalysed by muconate cycloisomerase: H924_10110.
  2-Chloro-5-methylmaleylacetate => 5-Methylmaleylacetate. 2-Chloro-5-methylmaleylacetate + NADH + H+ <=> 5-Methylmaleylacetate + NAD+ + Hydrochloric acid (R09223, EC 1.3.1.32). Catalysed by maleylacetate reductase: H924_05460.
  5-Methylmaleylacetate => 2-Methyl-3-oxoadipate. 5-Methylmaleylacetate + NADH + H+ <=> 2-Methyl-3-oxoadipate + NAD+ (R09224, EC 1.3.1.32). Catalysed by maleylacetate reductase: H924_05460.

The pathway described above: Toluene degradation - Corynebacterium callunae
KEGG pathway ccn00623
Class: Metabolism > Xenobiotics biodegradation and metabolism
